Organism: Ditibartonella apis. Proteins placed by automatic annotation (unreviewed entries).

Sub-pathway: L-serine from 3-phospho-D-glycerate
Step 1 of 3: phosphoglycerate dehydrogenase (EC 1.1.1.95); 2-oxoglutarate reductase (EC 1.1.1.399). Genes: PEB0149_015320 (A0A1R0FB10)
  (2R)-3-phosphoglycerate + NAD(+) = 3-phosphooxypyruvate + NADH + H(+) [RHEA:12641]
  (R)-2-hydroxyglutarate + NAD(+) = 2-oxoglutarate + NADH + H(+) [RHEA:49612]
Step 2 of 3: phosphoserine transaminase (EC 2.6.1.52). Genes: PEB0149_015330 (A0A1R0FAU6)
  O-phospho-L-serine + 2-oxoglutarate = 3-phosphooxypyruvate + L-glutamate [RHEA:14329]
  4-(phosphooxy)-L-threonine + 2-oxoglutarate = (R)-3-hydroxy-2-oxo-4-phosphooxybutanoate + L-glutamate [RHEA:16573]
Step 3 of 3: phosphoserine phosphatase (EC 3.1.3.3). Genes: PEB0149_004030 (A0A1R0F7P6)
  O-phospho-D-serine + H2O = D-serine + phosphate [RHEA:24873]
  O-phospho-L-serine + H2O = L-serine + phosphate [RHEA:21208]

Pathway: L-serine biosynthesis (amino-acid biosynthesis) in Ditibartonella apis.
